A KEGG organism pathway
Organism: Dokdonella koreensis (Prokaryotes > Bacteria > other Gammaproteobacteria > Dokdonella)
Projected from a reference pathway through KEGG orthologs, so not all of it need apply to this organism.

## Genes
- I596_2767: Endonuclease III [K10773; EC 3.2.2.-, 4.2.99.18]
- I596_3047: Uracil-DNA glycosylase [K03648; EC 3.2.2.27]
- I596_2085: A/G-specific adenine glycosylase [K03575; EC 3.2.2.31]
- I596_3436: Formamidopyrimidine-DNA glycosylase [K10563; EC 3.2.2.23, 4.2.99.18]
- I596_106: AraC family transcriptional regulator [K13529; EC 3.2.2.21]
- I596_3467: DNA-3-methyladenine glycosylase I [K01246; EC 3.2.2.20]
- I596_1219: Exodeoxyribonuclease III [K01142; EC 3.1.11.2]
- I596_23: Exodeoxyribonuclease III [K01142; EC 3.1.11.2]
- I596_3673: Exodeoxyribonuclease III Xth [K01142; EC 3.1.11.2]
- I596_475: DNA polymerase I [K02335; EC 2.7.7.7]
- I596_1628: Exonuclease RecJ [K07462; EC 3.1.-.-]
- I596_382: DNA ligase [K01972; EC 6.5.1.2]

The pathway described above: Base excision repair - Dokdonella koreensis
KEGG pathway dko03410
Class: Genetic Information Processing > Replication and repair

Base excision repair (BER) is the predominant DNA damage repair pathway for the processing of small base lesions, derived from oxidation and alkylation damages. BER is normally defined as DNA repair initiated by lesion-specific DNA glycosylases and completed by either of the two sub-pathways: short-patch BER where only one nucleotide is replaced and long-patch BER where 2-13 nucleotides are replaced. Each sub-pathway of BER relies on the formation of protein complexes that assemble at the site of the DNA lesion and facilitate repair in a coordinated fashion. This process of complex formation appears to provide an increase in specificity and efficiency to the BER pathway, thereby facilitating the maintenance of genome integrity by preventing the accumulation of highly toxic repair intermediates.
